1914243.6 (emmamglass/ProbioticsAndWomensHealth): Nitrotoluene degradation
Organism: Citrobacter europaeus
4 reactions and 4 genes.
The model file names no subsystems; reactions are grouped by the subsystem or pathway that their identifiers have in BiGG, VMH, KEGG or MetaCyc, so a group may be only a fragment of its pathway.
Identifiers like cbra:A6J81_03525 are KEGG genes, often of other species, which seem to stand in for this genome's matching genes.

1. rxn07804, EC 1.-.-.-
   Trinitrotoluene + 2 NADPH + 2 H+ <=> 4-Hydroxylamino-2,6-dinitrotoluene + H2O + 2 NADP  (cytosol)
   Genes: cbra:A6J81_03525 or cbra:A6J81_10270 or cbra:A6J81_08480

2. rxn07807, EC 1.-.-.-
   2 NADH + 2 H+ + Trinitrotoluene <=> H2O + 2 NAD + 4-Hydroxylamino-2,6-dinitrotoluene  (cytosol)
   Genes: cbra:A6J81_03525 or cbra:A6J81_10270 or cbra:A6J81_08480

3. rxn07832, EC 1.-.-.-
   2 NADH + 2 H+ + Trinitrotoluene <=> 2-Hydroxylamino-4,6-dinitrotoluene + H2O + 2 NAD  (cytosol)
   Genes: cbra:A6J81_03525 or cbra:A6J81_10270 or cbra:A6J81_08480

4. acetyl-CoA:2,4-diamino-6-nitrotoluene N-acetyltransferase, EC 2.3.1.5
   2,4-Diamino-6-nitrotoluene + Acetyl-CoA => 4-Acetamido-2-amino-6-nitrotoluene + CoA  (cytosol)
   Genes: mav:MAV_0595